# 13 > 5 > 3 > 4 > 1

Organism: Solanum tuberosum
Source: MapMan bin assignment (Mercator4 v7, UniTato)

Genes assigned to this bin (2):
- Soltu.DM.07G006810
- Soltu.DM.07G006820

Identifier: 13.5.3.4.1
Parent bin: DNA damage response > nonhomologous end-joining (NHEJ) repair > double-strand-break ligation > LIG4-XRCC4 ligase complex
